One subsystem of EMBL GEMs Syntrophomonas wolfei subsp wolfei str Goettingen G311, a genome-scale metabolic model of Syntrophomonas wolfei subsp wolfei str Goettingen G311: 3 reactions and 1 gene.
The model file names no subsystems; reactions are grouped by the subsystem or pathway that their identifiers have in BiGG, VMH, KEGG or MetaCyc, so a group may be only a fragment of its pathway.

- 149 H2O + Galactomannan (n=600 repeat units mannose, alpha-1,4 man) => 150 Galactomannan(n=4 repeat units mannose, alpha-1,4 man) in the extracellular space. Hydrolysis of galactomannan (extracellular), encoded by WP_011641290.1.
- 99 H2O + Galactomannan (n=600 repeat units mannose, alpha-1,4 man) => 100 Galactomannan(n=6 repeat units mannose, alpha-1,4 man) in the extracellular space. Hydrolysis of galactomannan (extracellular), encoded by WP_011641290.1.
- 124 H2O + Galactomannan (n=600 repeat units mannose, alpha-1,4 man) => 75 Galactomannan(n=4 repeat units mannose, alpha-1,4 man) + 50 Galactomannan(n=6 repeat units mannose, alpha-1,4 man) in the extracellular space. Hydrolysis of galactomannan (extracellular), encoded by WP_011641290.1.

Subsystem: Mannan Metabolism